A KEGG organism pathway
Organism: Asterias amurensis (Northern Pacific seastar) (Eukaryotes > Animals > other Deuterostomes > Echinoderms)
Genes are placed on KEGG's reference pathway by orthology. The organism may not use every step.
Only part of this genome's gene assignments is listed here.

## Interactions and regulation (reference wiring, genes placed by orthology)
- Key: -> activation, -| inhibition, => induced expression, =| repressed expression, --- binding, -+- dissociation, ..> indirect effect, -/- lost interaction, ... state change.
- 139943736 [RAPTOR] --- 139950614 [MTOR]
- 139950614 [MTOR] --- 139943878 [MLST8]
- the complex of 139943736 [RAPTOR] + 139950614 [MTOR] + 139943878 [MLST8] -| 139938947 [ULK2] (phosphorylation)
- the complex of 139943736 [RAPTOR] + 139950614 [MTOR] + 139943878 [MLST8] -> 139936931 [IGBP1]
- 139936931 [IGBP1] -> 139952892 [PPP2C]
- 139952892 [PPP2C] -| 139938947 [ULK2] (dephosphorylation)
- 139941511 [PIK3C3] -> 1-Phosphatidyl-D-myo-inositol (phosphorylation)
- 139945977 [ATG10L] -> 139944054 [ATG12]
- 139953185 [ATG5] --- 139944054 [ATG12]
- 139945033 [ATG16L1] --- the complex of 139944054 [ATG12] + 139953185 [ATG5]
- the complex of 139945033 [ATG16L1] + 139944054 [ATG12] + 139953185 [ATG5] -> 139945130 [ATG3]
- 139944866 [ATG4] -| Phosphatidylethanolamine
- 139933810 [ATG7] -> 139944054 [ATG12]

## Genes
- 139941511: phosphatidylinositol 3-kinase [K00914; EC 2.7.1.137]
- 139952892: serine/threonine-protein phosphatase 2A catalytic subunit [K04382; EC 3.1.3.16]
- 139950614: serine/threonine-protein kinase mTOR [K07203; EC 2.7.11.1]
- 139943736: regulatory associated protein of mTOR [K07204]
- 139943878: target of rapamycin complex subunit LST8 [K08266]
- 139938947: serine/threonine-protein kinase ULK2 [K08269; EC 2.7.11.1]
- 139945912: phosphoinositide-3-kinase, regulatory subunit 4 [K08333; EC 2.7.11.1]
- 139940139: beclin [K08334]
- 139944054: ubiquitin-like protein ATG12 [K08336]
- 139933810: ubiquitin-like modifier-activating enzyme ATG7 [K08337]
- 139953185: autophagy-related protein 5 [K08339]
- 139944866: cysteine protease ATG4 [K08342; EC 3.4.22.-]
- 139945130: ubiquitin-like-conjugating enzyme ATG3 [K08343]
- 139936931: immunoglobulin-binding protein 1 [K17606]
- 139945977: ubiquitin-like-conjugating enzyme ATG10 [K17888]
- 139945033: autophagy-related protein 16-1 [K17890]
- 139944760: autophagy-related protein 2 [K17906]
- 139948699: autophagy-related protein 9 [K17907]
- 139943720: autophagy-related protein 18 [K17908]

The pathway described above: Autophagy - other - Asterias amurensis (Northern Pacific seastar)
KEGG pathway aamu04136
Class: Cellular Processes > Transport and catabolism
